A KEGG organism pathway
Organism: Staphylococcus carnosus subsp. carnosus (Prokaryotes > Bacteria > Bacilli > Staphylococcus)
The steps and any description are KEGG's general ones. This genome's genes are matched to them by orthology.

[Reaction sequence 1 (genes listed for only part of it)]
Step 1: Acetyl-CoA + Oxaloacetate <=> Citrate. Citrate + CoA <=> Acetyl-CoA + H2O + Oxaloacetate (R00351, EC 2.3.3.1, 2.3.3.5). Catalysed by citrate synthase: citZ (SCA_1301).
Step 2: Citrate <=> cis-Aconitate. Citrate <=> cis-Aconitate + H2O (R01325, EC 4.2.1.3). Catalysed by aconitate hydratase: citB (SCA_0991).
Step 3: cis-Aconitate <=> Isocitrate. Isocitrate <=> cis-Aconitate + H2O (R01900, EC 4.2.1.3). Catalysed by aconitate hydratase: citB.
Step 4: Isocitrate => Glyoxylate. Reaction R00479. No gene is listed for this step.
Step 5: Acetyl-CoA + Glyoxylate => (S)-Malate. Reaction R00472 or R00473 then R10612. No gene is listed for this step.
Step 6: (S)-Malate <=> Oxaloacetate. (S)-Malate + NAD+ <=> Oxaloacetate + NADH + H+ (R00342, EC 1.1.1.37). Catalysed by malate dehydrogenase: mdh (SCA_0338).

[Further reactions]
Acetyl-CoA => Acetoacetyl-CoA. 2 Acetyl-CoA <=> CoA + Acetoacetyl-CoA (R00238, EC 2.3.1.9). Catalysed by acetyl-CoA C-acetyltransferase: thiL (SCA_1884), vraB (SCA_2088).
2-Phosphoglycolate => Glycolate. 2-Phosphoglycolate + H2O <=> Glycolate + Orthophosphate (R01334, EC 3.1.3.18). Catalysed by phosphoglycolate phosphatase: SCA_0217.
Hydrogen peroxide => Oxygen. 2 Hydrogen peroxide <=> Oxygen + 2 H2O (R00009, EC 1.11.1.6). Catalysed by catalase: katE_B (SCA_2210), katA (SCA_2336).
Glycine => L-Serine. 5,10-Methylenetetrahydrofolate + Glycine + H2O <=> Tetrahydrofolate + L-Serine (R00945, EC 2.1.2.1). Catalysed by glycine hydroxymethyltransferase: glyA (SCA_1616).
Hydroxypyruvate => D-Glycerate. D-Glycerate + NAD+ <=> Hydroxypyruvate + NADH + H+ (R01388, EC 1.1.1.26). Catalysed by glyoxylate reductase: SCA_0533.
Glycine => Ammonia. Glycine + Tetrahydrofolate + NAD+ <=> 5,10-Methylenetetrahydrofolate + Ammonia + CO2 + NADH + H+ (R01221, EC 1.4.1.27). Catalysed by glycine cleavage system P protein (glycine dehydrogenase) subunit 1: gcvPA (SCA_1160); glycine cleavage system P protein (glycine dehydrogenase) subunit 2: gcvPB'' (SCA_1158), gcvPB' (SCA_1159); dihydrolipoyl dehydrogenase: pdhD (SCA_0722), bfmBC (SCA_1140); glycine cleavage system T protein (aminomethyltransferase): gcvT (SCA_1161); glycine cleavage system H protein: gcdH (SCA_0452).
Formate <=> CO2. Formate + NAD+ <=> H+ + CO2 + NADH (R00519, EC 1.17.1.9). Catalysed by formate dehydrogenase: SCA_1475, fdh (SCA_2135); formate dehydrogenase major subunit: SCA_1802.
Glycolate <=> Glyoxylate. Glycolate + NAD+ <=> Glyoxylate + NADH + H+ (R00717, EC 1.1.1.26). Catalysed by glyoxylate reductase: SCA_0533.
L-Glutamate => L-Glutamine. ATP + L-Glutamate + Ammonia <=> ADP + Orthophosphate + L-Glutamine (R00253, EC 6.3.1.2). Catalysed by glutamine synthetase: glnA (SCA_0957), SCA_2364.
D-Glycerate => 2-Phospho-D-glycerate. D-Glycerate + ATP <=> 2-Phospho-D-glycerate + ADP (R08572, EC 2.7.1.165). Catalysed by glycerate 2-kinase: SCA_0390, SCA_2272.
Acetate => Acetyl-CoA. ATP + Acetate + CoA <=> AMP + Diphosphate + Acetyl-CoA (R00235, EC 6.2.1.1). Catalysed by acetyl-CoA synthetase: acsA (SCA_1338), acsA (SCA_2259).
N-Formylderivatives => Formate. Formamide + H2O <=> Formate + Ammonia (R00524, EC 3.5.1.49). Catalysed by formamidase: fmdA (SCA_2142).

[Compounds on the reference map, across all species]
Oxygen; CO2; Ammonia; Pyruvate; Acetyl-CoA; L-Glutamate; 2-Oxoglutarate; Hydrogen peroxide; Acetate; Oxaloacetate; Glycine; Succinate; Glyoxylate; Formate; L-Glutamine; L-Serine; Succinyl-CoA; Propanoyl-CoA; Glycerone phosphate; Butanoyl-CoA; (S)-Malate; Citrate; Glycolate; Hydroxypyruvate; 3-Phospho-D-glycerate; Oxalate; D-Glycerate; Glycolaldehyde; Isocitrate; Oxalyl-CoA; Acetoacetyl-CoA; cis-Aconitate; meso-Tartaric acid; 2-Phospho-D-glycerate; (S)-Methylmalonyl-CoA; Formyl-CoA; Crotonoyl-CoA; Pentanoyl-CoA; (R,R)-Tartaric acid; Dihydroxyfumarate; 2-Phosphoglycolate; 4-Hydroxy-2-oxoglutarate; 2-Hydroxy-3-oxopropanoate; D-Ribulose 1,5-bisphosphate; (R)-Methylmalonyl-CoA; Ethylene glycol; Mesaconate; 3-Ethylmalate; 3-Oxalomalate; 3-Propylmalate; Formyl phosphate; 2-Hydroxy-3-oxoadipate; 2-Hydroxy-3-oxosuccinate; trans-2,3-Epoxysuccinate; (R)-3-Hydroxybutanoyl-CoA; L-threo-3-Methylaspartate; L-Malyl-CoA; L-erythro-3-Methylmalyl-CoA; 2-Methylfumaryl-CoA; N-Formylderivatives; (2S)-Ethylmalonyl-CoA; (2S)-Methylsuccinyl-CoA; (2R)-Ethylmalonyl-CoA; D-Ribulose 1-phosphate

Name of this pathway: Glyoxylate and dicarboxylate metabolism - Staphylococcus carnosus subsp. carnosus
KEGG pathway sca00630
Class: Metabolism > Carbohydrate metabolism

[Modules complete in this genome]
Glycine cleavage system (M00621)

[Related pathways]
Glycolysis / Gluconeogenesis; Citrate cycle (TCA cycle); Pentose phosphate pathway; Ascorbate and aldarate metabolism; Fatty acid degradation; Purine metabolism; Alanine, aspartate and glutamate metabolism; Glycine, serine and threonine metabolism; Pyruvate metabolism; Carbon fixation by Calvin cycle; Vitamin B6 metabolism; Nitrogen metabolism
